2-deoxy-D-ribose 1-phosphate degradation in Bacillus mesophilus

Class: Carbohydrate degradation. Proteins placed by automatic annotation (unreviewed entries).

Sub-pathway: D-glyceraldehyde 3-phosphate and acetaldehyde from 2-deoxy-alpha-D-ribose 1-phosphate
Step 2 of 2: deoxyribose-phosphate aldolase (EC 4.1.2.4). Genes: deoC (G4D63_07910, A0A6M0Q7E7)
  2-deoxy-D-ribose 5-phosphate = D-glyceraldehyde 3-phosphate + acetaldehyde [RHEA:12821]
